One subsystem of EMBL GEMs Acetobacter papayae JCM 25143, a genome-scale metabolic model of Acetobacter papayae JCM 25143: 14 reactions and 12 genes.
The model file names no subsystems; reactions are grouped by the subsystem or pathway that their identifiers have in BiGG, VMH, KEGG or MetaCyc, so a group may be only a fragment of its pathway.

1. Phosphoribosylaminoimidazolecarboxamide formyltransferase, EC 2.1.2.3
   10-Formyltetrahydrofolate + 5-Amino-1-(5-Phospho-D-ribosyl)imidazole-4-carboxamide ⇌ 5-Formamido-1-(5-phospho-D-ribosyl)imidazole-4-carboxamide + 5,6,7,8-Tetrahydrofolate  (cytosol)

2. Phosphoribosylglycinamide formyltransferase, EC 2.1.2.2
   10-Formyltetrahydrofolate + N1-(5-Phospho-D-ribosyl)glycinamide ⇌ N2-Formyl-N1-(5-phospho-D-ribosyl)glycinamide + H+ + 5,6,7,8-Tetrahydrofolate  (cytosol)
   Genes: WP_025861781.1

3. Phosphoribosylformylglycinamidine synthase, EC 6.3.5.3
   ATP + N2-Formyl-N1-(5-phospho-D-ribosyl)glycinamide + L-Glutamine + H2O → ADP + 2-(Formamido)-N1-(5-phospho-D-ribosyl)acetamidine + L-Glutamate + H+ + Phosphate  (cytosol)
   Genes: WP_025859662.1

4. Aspartate carbamoyltransferase, EC 2.1.3.2
   L-Aspartate + Carbamoyl phosphate → N-Carbamoyl-L-aspartate + H+ + Phosphate  (cytosol)
   Genes: WP_025861663.1

5. Dihydroorotase, EC 3.5.2.3
   (S)-Dihydroorotate + H2O ⇌ N-Carbamoyl-L-aspartate + H+  (cytosol)
   Genes: WP_025861665.1 or WP_035370555.1

6. CTP synthase (glutamine), EC 6.3.4.2
   ATP + L-Glutamine + H2O + UTP → ADP + CTP + L-Glutamate + 2 H+ + Phosphate  (cytosol)
   Genes: WP_025859673.1

7. Dihydoorotic acid dehydrogenase  irreversible, EC 1.3.99.11
   (S)-Dihydroorotate + O2 → Hydrogen peroxide + Orotate  (cytosol)

8. Orotate phosphoribosyltransferase, EC 2.4.2.10
   Orotidine 5'-phosphate + Diphosphate ⇌ Orotate + 5-Phospho-alpha-D-ribose 1-diphosphate  (cytosol)
   Genes: WP_051543239.1

9. Glutamine phosphoribosyldiphosphate amidotransferase, EC 2.4.2.14
   L-Glutamine + H2O + 5-Phospho-alpha-D-ribose 1-diphosphate → L-Glutamate + Diphosphate + 5-Phospho-beta-D-ribosylamine  (cytosol)
   Genes: WP_025861289.1

10. Phosphoribosylglycinamide synthase, EC 6.3.4.13
   ATP + Glycine + 5-Phospho-beta-D-ribosylamine ⇌ ADP + N1-(5-Phospho-D-ribosyl)glycinamide + H+ + Phosphate  (cytosol)
   Genes: WP_025861347.1

11. IMP dehydrogenase, EC 1.1.1.205
   H2O + IMP + NAD+ → H+ + NADH + Xanthosine 5'-phosphate  (cytosol)

12. GMP synthase, EC 6.3.5.2
   ATP + Ammonium + Xanthosine 5'-phosphate → AMP + GMP + 2 H+ + Diphosphate  (cytosol)
   Genes: WP_025861339.1 or WP_081773577.1

13. GMP synthase, EC 6.3.5.2
   ATP + L-Glutamine + H2O + Xanthosine 5'-phosphate → AMP + L-Glutamate + GMP + 2 H+ + Diphosphate  (cytosol)
   Genes: WP_025861339.1 or WP_081773577.1

14. Orotidine-5'-phosphate decarboxylase, EC 4.1.1.23
   H+ + Orotidine 5'-phosphate → CO2 + UMP  (cytosol)
   Genes: WP_025859811.1

Subsystem: Purine and Pyrimidine Biosynthesis